Histidine biosynthesis in Lancefieldella parvula DSM 20469

Genome GCF_000024225.1 (Actinomycetota); 2 of 11 orthologous groups present.

- PrsA, Phosphoribosylpyrophosphate synthetase (COG0462; EC 2.7.6.1): APAR_RS01765 (WP_012808431.1, 331 aa)
  D-ribose 5-phosphate + ATP = 5-phospho-alpha-D-ribose 1-diphosphate + AMP + H(+)
- HIS2, Histidinol phosphatase, PHP family (COG1387; EC 3.1.3.15): APAR_RS00570 (WP_012808205.1, 270 aa)
  L-histidinol phosphate + H2O = L-histidinol + phosphate
Not found in this genome: HisG (COG0040), HisI2 (COG0140), HisI1 (COG0139), HisA (COG0106), HisF (COG0107), HisH (COG0118), HisB2 (COG0131), HisB1/GmhB (COG0241), HisD (COG0141)
